Ribosome 30S subunit in Rhodothermus marinus DSM 4252

Genome GCF_000024845.1 (Other_Bacteria); 21 of 21 orthologous groups present.

- RpsA, Ribosomal protein S1 (COG0539): RMAR_RS06445 (WP_012843794.1, 720 aa)
- RpsB, Ribosomal protein S2 (COG0052): RMAR_RS00040 (WP_144005159.1, 299 aa)
- RpsC, Ribosomal protein S3 (COG0092): RMAR_RS04230 (WP_012843357.1, 249 aa)
- RpsD, Ribosomal protein S4 or related protein (COG0522): RMAR_RS04330 (WP_012843377.1, 200 aa)
- RpsE, Ribosomal protein S5 (COG0098): RMAR_RS04285 (WP_012843368.1, 182 aa)
- RpsF, Ribosomal protein S6 (COG0360): RMAR_RS03000 (WP_012843112.1, 144 aa)
- RpsG, Ribosomal protein S7 (COG0049): RMAR_RS04180 (WP_012843347.1, 155 aa)
- RpsH, Ribosomal protein S8 (COG0096): RMAR_RS04270 (WP_012843365.1, 133 aa)
- RpsI, Ribosomal protein S9 (COG0103): RMAR_RS00035 (WP_012842527.1, 133 aa)
- RpsJ, Ribosomal protein S10 (COG0051): RMAR_RS04195 (WP_012843350.1, 102 aa)
- RpsK, Ribosomal protein S11 (COG0100): RMAR_RS04325 (WP_012843376.1, 129 aa)
- RpsL, Ribosomal protein S12 (COG0048): RMAR_RS04175 (WP_012843346.1, 124 aa)
- RpsM, Ribosomal protein S13 (COG0099): RMAR_RS04320 (WP_012843375.1, 126 aa)
- RpsN, Ribosomal protein S14 (COG0199): RMAR_RS04265 (WP_012843364.1, 89 aa)
- RpsO, Ribosomal protein S15P/S13E (COG0184): RMAR_RS06550 (WP_012843815.1, 88 aa)
- RpsP, Ribosomal protein S16 (COG0228): RMAR_RS05100 (WP_012843533.1, 208 aa)
- RpsQ, Ribosomal protein S17 (COG0186): RMAR_RS04245 (WP_012843360.1, 101 aa)
- RpsR, Ribosomal protein S18 (COG0238): RMAR_RS03005 (WP_012843113.1, 65 aa)
- RpsS, Ribosomal protein S19 (COG0185): RMAR_RS04220 (WP_012843355.1, 94 aa)
- RpsT, Ribosomal protein S20 (COG0268): RMAR_RS01540 (WP_012842823.1, 84 aa)
- RpsU, Ribosomal protein S21 (COG0828): RMAR_RS11825 (WP_012844857.1, 67 aa)
